Pathway: Exopolysaccharide biosynthesis - Methylomagnum ishizawai
KEGG pathway misz00543
Organism: Methylomagnum ishizawai (Prokaryotes > Bacteria > other Gammaproteobacteria > Methylomagnum)
Genes are placed on KEGG's reference pathway by orthology. The organism may not use every step.
Class: Metabolism > Glycan biosynthesis and metabolism

[Genes]
  hmsR (MishRS11D_32560): poly-beta-1,6 N-acetyl-D-glucosamine synthase [K11936; EC 2.4.1.-]
  MishRS11D_32550: hypothetical protein [K11937]
  cysE_1 (MishRS11D_02250): serine acetyltransferase [K00640; EC 2.3.1.30]
  MishRS11D_20090: serine acetyltransferase [K00640; EC 2.3.1.30]
  cysE_2 (MishRS11D_28690): serine acetyltransferase [K00640; EC 2.3.1.30]
